EMBL GEMs Nocardia terpenica IFM 0406: Sulfur metabolism
Organism: Nocardia terpenica IFM 0406
4 reactions and 4 genes.
The model file names no subsystems; reactions are grouped by the subsystem or pathway that their identifiers have in BiGG, VMH, KEGG or MetaCyc, so a group may be only a fragment of its pathway.

- Reduced FMN + O2 + Taurine => Aminoacetaldehyde + FMN + H+ + H2O + Sulfite in the cytosol. FMNH2 dependent monooxygenase, encoded by WP_067580280.1.
- Aminoacetaldehyde + H2O + NAD+ => Glycine + 2 H+ + NADH in the cytosol. Aminoacetaldehyde oxidation, encoded by WP_067589161.1.
- H2O + Bimane conjugated mycothiol (mtb) => 1D-myo-inositol 2-deoxy-D-glucopyranoside + Acetyl-cystine-bimane in the cytosol. MSHAMID, encoded by WP_067576673.1.
- Acetyl-CoA + Cys-1D-myo-inositol 2-deoxy-D-glucopyranoside => CoA + Mycothiol (reduced) in the cytosol. Mycothiol synthase, encoded by WP_082871128.1.

Genes: WP_067589161.1, WP_067580280.1, WP_067576673.1, WP_082871128.1